One subsystem of EMBL GEMs Xenorhabdus doucetiae FRM16, a genome-scale metabolic model of Xenorhabdus doucetiae FRM16: 4 reactions and 4 genes.
The model file names no subsystems; reactions are grouped by the subsystem or pathway that their identifiers have in BiGG, VMH, KEGG or MetaCyc, so a group may be only a fragment of its pathway.

- Dihydroxyacetone phosphate → Methylglyoxal + Phosphate in the cytosol. Methylglyoxal synthase (EC 4.2.3.3), spontaneous (no gene).
- H+ + Methylglyoxal + NADPH → Acetol + NADP+ in the cytosol. Aldose reductase (methylglyoxal) (EC 1.1.1.-), encoded by WP_045968799.1.
- Reduced glutathione + Methylglyoxal → (R)-S-Lactoylglutathione in the cytosol. Lactoylglutathione lyase (EC 4.4.1.5), encoded by WP_045970368.1.
- H2O + (R)-S-Lactoylglutathione → Reduced glutathione + H+ + D-Lactate in the cytosol. Hydroxyacylglutathione hydrolase (EC 3.1.2.6), encoded by WP_045969098.1 or WP_045970000.1.

Genes: WP_045968799.1, WP_045969098.1, WP_045970000.1, WP_045970368.1

Subsystem: Methylglyoxal Metabolism